Sphingoglycolipid metabolism in Saccharomyces cerevisiae S288C
Subsystem of iTO977_v1.00_raven (YeastsModels), a genome-scale metabolic model of Saccharomyces cerevisiae S288C. It holds 26 reactions.

reaction | equation | compartment | EC | gene rule | PMID
ISC1_1: Inositol phosphosphingolipids phospholipase C | phosphatidylcholines -> choline phosphate + diglycerides | cytoplasm | 3.1.4.- | - | -
ISC1_2_1: Inositol phosphosphingolipids phospholipase C | diglycerides + inositol-phosphoryl-D-ceramide -> 1-phosphatidyl-1D-myo-inositols + D-ceramide | cytoplasm | 3.1.4.- | - | -
AUR1_1: Aureobasidin A resistance protein | 1-phosphatidyl-1D-myo-inositols + D-ceramide -> diglycerides + inositol-phosphoryl-D-ceramide | cytoplasm | - | - | -
ISC1_2_2: Inositol phosphosphingolipids phospholipase C | diglycerides + inositol-phosphoryl-P-ceramide -> 1-phosphatidyl-P-myo-inositol + P-ceramide | cytoplasm | 3.1.4.- | - | -
AUR1_2: Aureobasidin A resistance protein | 1-phosphatidyl-1D-myo-inositols + P-ceramide -> diglycerides + inositol-phosphoryl-P-ceramide | cytoplasm | - | - | -
CSG2_2: Mannosyl phosphorylinositol ceramide synthase regulatory protein CSG2 | GDP-mannose + inositol-phosphoryl-P-ceramide -> mannose-inositol-P-P-ceramide | cytoplasm | - | - | -
IPT1_2: Inositolphosphotransferase 1 | 1-phosphatidyl-1D-myo-inositols + mannose-inositol-P-P-ceramide -> inositol-mannose-P-inositol-P-P-ceramide | cytoplasm | 2.-.-.- | - | -
ISC1_3_2: Inositol phosphosphingolipids phospholipase C | inositol-phosphoryl-P-ceramide -> 1D-myo-inositol 3-phosphate + P-ceramide | cytoplasm | 3.1.4.- | - | -
SCS7: Inositolphosphorylceramide-B C-26 hydroxylase | NADH + P-ceramide + oxygen -> D-ceramide + NADP(+) | cytoplasm | 1.-.-.- | - | -
YDC1_1: Alkaline ceramidase YDC1 | D-ceramide -> sphinganine | cytoplasm | 3.5.1.- | - | -
LAC1_1: Sphingosine N-acyltransferase LAC1 | long-chain acyl-CoAs + sphinganine -> D-ceramide + CoA | cytoplasm | 2.3.1.24 | - | -
LCB4_1: Sphingoid long chain base kinase 4 | ATP + sphinganine -> ADP + sphinganine 1-phosphate | cytoplasm | 2.7.1.91 | - | -
DPL1_1: Sphingosine-1-phosphate lyase | sphinganine 1-phosphate -> C16 aldehydes + ethanolamine phosphate | cytoplasm | 4.1.2.27 | - | -
LCB3_1: Sphingosine-1-phosphate phosphatase 1 | sphinganine 1-phosphate -> phosphate + sphinganine | cytoplasm | 3.1.3.- | - | -
SUR2: Sphingolipid C4-hydroxylase SUR2 | NADPH + oxygen + sphinganine -> NADP(+) + phytosphingosine | cytoplasm | 1.-.-.- | - | -
LAC1_2: Sphingosine N-acyltransferase LAC1 | long-chain acyl-CoAs + phytosphingosine -> P-ceramide + CoA | cytoplasm | 2.3.1.24 | - | -
YDC1_2: Alkaline ceramidase YDC1 | P-ceramide -> phytosphingosine | cytoplasm | 3.5.1.- | - | -
LCB4_2: Sphingoid long chain base kinase 4 | ATP + phytosphingosine -> ADP + phytosphingosine 1-phosphate | cytoplasm | 2.7.1.91 | - | -
DPL1_2: Sphingosine-1-phosphate lyase | phytosphingosine 1-phosphate -> C16 aldehydes + ethanolamine phosphate | cytoplasm | 4.1.2.27 | - | -
LCB3_2: Sphingosine-1-phosphate phosphatase 1 | phytosphingosine 1-phosphate -> phosphate + phytosphingosine | cytoplasm | 3.1.3.- | - | -
CSG2_1: Mannosyl phosphorylinositol ceramide synthase regulatory protein CSG2 | GDP-mannose + inositol-phosphoryl-D-ceramide -> mannose-inositol-P-D-ceramide | cytoplasm | - | - | -
IPT1_1: Inositolphosphotransferase 1 | 1-phosphatidyl-1D-myo-inositols + mannose-inositol-P-D-ceramide -> inositol-mannose-P-inositol-P-D-ceramide | cytoplasm | 2.-.-.- | - | -
ISC1_3_1: Inositol phosphosphingolipids phospholipase C | inositol-phosphoryl-D-ceramide -> 1D-myo-inositol 3-phosphate + D-ceramide | cytoplasm | 3.1.4.- | - | -
LCB1: Serine palmitoyltransferase 1 | L-serine + palmitoyl-CoA -> 3-dehydrosphinganine + CO2 + CoA | cytoplasm | 2.3.1.50 | - | -
TSC10: 3-ketodihydrosphingosine reductase TSC10 | 3-dehydrosphinganine + NADPH -> NADP(+) + sphinganine | cytoplasm | 1.1.1.102 | - | -
LongAcyl: Model-specific reaction, involved in sphingoglycolipid metabolism | C26-CoA -> long-chain acyl-CoAs | cytoplasm | - | - | -